Fatty acid activation in Aquisalimonas asiatica CGMCC 1 6291
Subsystem of EMBL GEMs Aquisalimonas asiatica CGMCC 1 6291, a genome-scale metabolic model of Aquisalimonas asiatica CGMCC 1 6291. It holds 3 reactions and 4 genes.
The model file names no subsystems; reactions are grouped by the subsystem or pathway that their identifiers have in BiGG, VMH, KEGG or MetaCyc, so a group may be only a fragment of its pathway.

reaction | equation | compartment | EC | gene rule | PMID
FACOAL160: Fatty acid  CoA ligase  hexadecanoate | ATP + CoA + Hexadecanoate (n-C16:0) -> AMP + Palmitoyl-CoA (n-C16:0CoA) + Diphosphate | cytosol | 6.2.1.3 | WP_091640955.1 or WP_091644374.1 or WP_091645280.1 or WP_091645489.1 | -
FACOAL161: Fatty acid  CoA ligase  hexadecenoate | ATP + CoA + Hexadecenoate (n-C16:1) -> AMP + Hexadecenoyl-CoA (n-C16:1CoA) + Diphosphate | cytosol | - | WP_091640955.1 or WP_091644374.1 or WP_091645489.1 | -
FACOAL181: Fatty acid  CoA ligase  octadecenoate | ATP + CoA + Octadecenoate (n-C18:1) -> AMP + Octadecenoyl-CoA (n-C18:1CoA) + Diphosphate | cytosol | - | WP_091640955.1 or WP_091644374.1 or WP_091645489.1 | -

Genes: WP_091640955.1, WP_091644374.1, WP_091645280.1, WP_091645489.1